Pathways in cancer - Propithecus coquereli (Coquerel's sifaka) (part 1 of 2)
KEGG pathway pcoq05200
Organism: Propithecus coquereli (Coquerel's sifaka) (Eukaryotes > Animals > Mammals > Primates)
Derived from the reference map by orthology, which does not show that the pathway is active here.
Class: Human Diseases > Cancer: overview

Interactions and regulation (reference wiring, genes placed by orthology)
- Key: -> activation, -| inhibition, => induced expression, =| repressed expression, --- binding, -+- dissociation, ..> indirect effect, -/- lost interaction, ... state change.
- Testosterone -> AR
- Dihydrotestosterone -> AR
- the complex of AR + HSP90AB1 group (HSP90AB1, HSP90AA1, HSP90B1, 105808869 [HSP90A]) -> AR
- Progesterone/Flutamide/Estradiol-17beta -> AR
- Cholesterol --- SHH
- SHH -| PTCH1
- PTCH1 -| SMO
- SMO -> SUFU
- SUFU -/- GLI1/GLI2/GLI3
- GLI1/GLI2/GLI3 => BMP2/BMP4; GLI1; WNT1 group (WNT1, WNT2B, WNT2, WNT3A, WNT3, WNT4, WNT5A, WNT5B, WNT6, WNT7A, WNT8A, WNT8B, WNT9A, WNT9B, WNT10A, WNT10B, WNT11, WNT16, 105822738 [WNT7]); HHIP; PTCH1/PTCH2
- JAG1/JAG2 -> NOTCH1 group (NOTCH1, NOTCH2, NOTCH3, NOTCH4)
- NOTCH1 group => ERBB2; HES1; HEYL/HEY2/HEY1; FLT4
- DLL4/DLL3/DLL1 -> NOTCH1 group
- Fumarate -| EGLN3/EGLN2/EGLN1
- EGLN3/EGLN2/EGLN1 -/- HIF1A/EPAS1
- HIF1A/EPAS1 => SLC2A1; VEGFA group (VEGFA, VEGFB, PGF, VEGFD, VEGFC); PDGFB; TGFB1/TGFB2/TGFB3; TGFA
- HIF1A/EPAS1 --- ARNT/ARNT2; EP300/CREBBP
- the complex of ELOB/105812349 [ELOB] + ELOC + VHL + CUL2 + RBX1 -/- HIF1A/EPAS1
- Acrolein -| KEAP1
- KEAP1 -| NFE2L2
- NFE2L2 => HMOX1; NQO1; MGST3 group (MGST3, GSTA4, MGST2, MGST1, GSTM3, 105813714 [GST], 105813797 [GST], 105813798 [GST], 105813799 [GST], 105813810 [GST], 105821000 [GST], 105821001 [GST], 105821004 [GST], 105824282 [GST], 105825527 [GST], 105827253 [GST], 105826847 [GSTP], 105827398 [GSTP]); TXNRD1/TXNRD2/105822098 [TXNRD]
- 4-Hydroxynonenal -| KEAP1
- Superoxide -| KEAP1
- Hydrogen peroxide -| KEAP1
- Hydroperoxyl radical -| KEAP1
- Hydroxyl radical -| KEAP1
- FASLG -> FAS
- FAS -> FADD
- FADD -> CASP8
- CASP8 -> BID
- BID ..> 105807375 [CYC] group (105807375 [CYC], 105810555 [CYC], 105812509 [CYC], 105815609 [CYC])
- 105807375 [CYC] group -> CASP9
- 105807375 [CYC] group --- APAF1
- CASP9 -> CASP3/CASP7
- TGFB1/TGFB2/TGFB3 -> the complex of TGFBR1 + TGFBR2
- the complex of TGFBR1 + TGFBR2 -/- SMAD2/SMAD3
- SMAD2/SMAD3 --- SMAD4
- CASP3 -> DCC
- DCC -/- the complex of CASP9 + APPL1
- the complex of CASP9 + APPL1 -/- CASP3
- KIF7 --- SUFU
- Nitric oxide -| KEAP1
- BCL2L1/105814728 [BCL2L1] -| BAX; BAK1
- BAK1 -> 105807375 [CYC] group
- BAX -> 105807375 [CYC] group
- PMAIP1 -| BCL2
- BCL2 -| BAX
- BAD -| BCL2
- BBC3 -| BCL2
- BCL2L11 -| BCL2
- MECOM -> the complex of CTBP2/CTBP1 + HDAC1/HDAC2
- WNT1 group -> the complex of FZD7 group (FZD7, FZD1, FZD2, FZD3, FZD4, FZD8, FZD5, FZD6, FZD9, FZD10) + LRP6/LRP5
- the complex of FZD7 group + LRP6/LRP5 -> DVL3/DVL2/DVL1
- DVL3/DVL2/DVL1 -| GSK3B
- GSK3B -/- CTNNB1
- CTNNB1 -> TCF7 group (TCF7, TCF7L1, TCF7L2, LEF1)
- TCF7 group => BIRC5; MYC; CCND1
- F2 -> F2R group (F2R, F2RL3, LPAR1, LPAR2, LPAR3, LPAR4, LPAR5, LPAR6, AGTR1); CXCR4
- AGT -> F2R group; CXCR4
- FRAT1/FRAT2 --- DVL3/DVL2/DVL1
- RUNX1/MECOM -> the complex of CTBP2/CTBP1 + HDAC1/HDAC2
- Prostaglandin E2 -> PTGER1 group (PTGER1, PTGER2, PTGER3, PTGER4)
- CXCL12 -> CXCR4
- 1-Acyl-sn-glycerol 3-phosphate -> F2R group; CXCR4
- CDKN2A -/- 105812777 [MDM2]
- 105812777 [MDM2] -| TP53
- TP53 -/- CDKN1A; GADD45B/GADD45G/GADD45A; BAK1; POLK; BAX; DDB2
- CDKN1A -| the complex of CCND1/CCND2/CCND3 + CDK4/CDK6
- the complex of CCND1/CCND2/CCND3 + CDK4/CDK6 phosphorylates RB1
- RB1 -+- E2F1/E2F2/E2F3
- COL4A1 group (COL4A1, COL4A2, COL4A3, COL4A4, COL4A5, COL4A6, LAMA1, LAMA2, LAMA5, LAMA3, LAMA4, LAMB1, LAMB2, LAMB3, LAMB4, LAMC1, LAMC2, LAMC3, FN1) -> the complex of ITGB1 + ITGA2 group (ITGA2, ITGA2B, ITGA3, ITGA6, ITGAV)
- the complex of ITGB1 + ITGA2 group -> PTK2
- PTK2 -> PIK3CA group (PIK3CA, PIK3CD, PIK3CB, PIK3R3, PIK3R2, PIK3R1)
- PIK3CA group -> Phosphatidylinositol-3,4,5-trisphosphate
- Phosphatidylinositol-3,4,5-trisphosphate -> AKT3/AKT1/AKT2
- AKT3/AKT1/AKT2 -| GSK3B; CASP9; BAD; FOXO1; CDKN1B; CDKN1A (phosphorylation)
- AKT3/AKT1/AKT2 -> CHUK/IKBKB/IKBKG; MTOR; 105812777 [MDM2] (phosphorylation)
- CHUK/IKBKB/IKBKG phosphorylates NFKBIA
- NFKBIA -+- NFKB1/NFKB2/RELA
- NFKB1/NFKB2/RELA => PTGS2; NOS2; BCL2; BIRC2 group (BIRC2, BIRC3, XIAP, BIRC7); BCL2L1/105814728 [BCL2L1]; TRAF1 group (TRAF1, TRAF2, TRAF3, TRAF4, TRAF5, TRAF6); CCND1
- MTOR -> RPS6KB1/RPS6KB2 (phosphorylation)
- BAD -| BCL2L1/105814728 [BCL2L1]
- F2 -> BDKRB1/BDKRB2/EDNRA
- BDKRB1/BDKRB2/EDNRA -> GNAQ/GNA11
- GNAQ/GNA11 -> PLCB1 group (PLCB1, PLCB4, PLCB2, PLCB3)
- PLCB1 group -> D-myo-Inositol 1,4,5-trisphosphate; Diacylglycerol; Calcium cation
- Calcium cation -> RASGRP1 group (RASGRP1, RASGRP2, RASGRP3, RASGRP4)
- RASGRP1 group -> KRAS/HRAS/NRAS
- KRAS/HRAS/NRAS -> ARAF/BRAF/RAF1; PIK3CA group; RASSF1; RALGDS
- ARAF/BRAF/RAF1 -> MAP2K1/MAP2K2 (phosphorylation)
- MAP2K1/MAP2K2 -> MAPK1/MAPK3 (phosphorylation)
- MAPK1/MAPK3 -> JUN; FOS; MYC; ETS1; RPS6KA5 (phosphorylation)
- MYC => VEGFA group; CXCL8; MMP1/MMP2/MMP9; CCND1; CDK4
- FOS => VEGFA group; CXCL8; MMP1/MMP2/MMP9; CCND1; CDK4
- JUN => VEGFA group; CXCL8; MMP1/MMP2/MMP9; CCND1; CDK4
- RPS6KA5 => MYC
- ETS1 => VEGFA group; MMP1/MMP2/MMP9; CXCL8; CCND1; CDK4
- RASSF1 -/- STK4; CCND1
- RALGDS -> RALA/RALB; RAC1 group (RAC1, RAC2, RAC3, RHOA)
- RAC1 group ..> MAPK10/MAPK9/105815999 [JNK]
- RALA/RALB -> RALBP1; PLD1/PLD2
- PLD1/PLD2 -> Phosphatidate
- RALBP1 -| CDC42 group (CDC42, RAC1, RAC2, RAC3)
- Diacylglycerol -> PRKCA/PRKCB/PRKCG; RASGRP1 group
- KNG1 -> BDKRB1/BDKRB2/EDNRA
- EDN1 -> BDKRB1/BDKRB2/EDNRA
- BCR/ABL1 -> 105820251 [STAT5A]/105820211 [STAT5B]; GRB2
- BCR/ABL1 -> the complex of CRK/CRKL + CBL (phosphorylation)
- the complex of CRK/CRKL + CBL -> PIK3CA group
- 105820251 [STAT5A]/105820211 [STAT5B] => BCL2L1/105814728 [BCL2L1]; PIM1/PIM2
- GRB2 -> SOS1/SOS2
- SOS1/SOS2 -> KRAS/HRAS/NRAS
- PTEN -/- Phosphatidylinositol-3,4,5-trisphosphate
- NKX3-1 -/- AKT3/AKT1/AKT2
- CDKN2A -/- the complex of CCND1/CCND2/CCND3 + CDK4/CDK6
- TERT -> DNA
- the complex of MYC + MAX -| ZBTB17
- the complex of MYC + MAX => CKS2/CKS1B
- ZBTB17 => CDKN2B
- CDKN2B -| the complex of CCND1/CCND2/CCND3 + CDK4/CDK6
- CKS2/CKS1B -> the complex of SKP2 + SKP1 group (SKP1, CUL1, RBX1, 105826482 [SKP1])
- the complex of SKP2 + SKP1 group -| CDKN1B
- CDKN1B -| the complex of CDK2 + CCNE2/CCNE1
- the complex of CDK2 + CCNE2/CCNE1 phosphorylates RB1
- AGT -> BDKRB1/BDKRB2/EDNRA
- IL2 group (IL2, IL4, IL5, IL6, IL7, IL12A, IL12B, IL13, IL23A, EPO, IFNG, 105827001 [IFNA]) -> IL2RA group (IL2RA, IL2RB, IL2RG, IL3RA, IL4R, CSF2RB, IL5RA, IL6R, IL6ST, IL7R, IL12RB1, IL12RB2, IL13RA1, IL15RA, IL23R, EPOR, IFNAR1, IFNAR2, IFNGR1, IFNGR2)
- IL2RA group -> JAK1/JAK3
- JAK1/JAK3 -> STAT3; STAT1; 105820251 [STAT5A]/105820211 [STAT5B]; STAT2/STAT4/STAT6 (phosphorylation)
- STAT3 => VEGFA group
- STAT1 => VEGFA group
- TGFA -> EGFR
- EGFR -> PIK3CA group; JAK1/JAK3; PLCG1/PLCG2
- PLCG1/PLCG2 -> Diacylglycerol; Calcium cation
- PRKCA/PRKCB/PRKCG -> ARAF/BRAF/RAF1; ELK1
- PRKCA/PRKCB/PRKCG ..> KRAS/HRAS/NRAS
- Calcium cation -> PRKCA/PRKCB/PRKCG; CALM2 group (CALM2, CALM1, CALM3, CALML6, CALML4, CALML3, CALML5)
- CALM2 group -> CAMK2B group (CAMK2B, CAMK2D, CAMK2A, CAMK2G)
- CAMK2B group -> KRAS/HRAS/NRAS (indirect effect)
- PDGFA/PDGFB -> PDGFRA/PDGFRB
- PDGFRA/PDGFRB -> PLCG1/PLCG2; GRB2; PIK3CA group
- IGF1/IGF2 -> IGF1R
- IGF1R -> PLCG1/PLCG2; GRB2; PIK3CA group
- KITLG -> KIT
- KIT -> PIK3CA group; GRB2
- FLT3LG -> FLT3
- FLT3 -> PIK3CA group; GRB2
- EGF -> EGFR
- ERBB2 -> PIK3CA group; JAK1/JAK3
- EML4/ALK -> JAK1/JAK3; PIK3CA group
- EML4/ALK -> KRAS/HRAS/NRAS (indirect effect)
- RASSF5 --- RASSF1
- HGF -> MET
- MET -> GRB2
- FGF1 group (FGF1, FGF2, FGF9, FGF22, FGF7, FGF18, FGF8, FGF20, FGF17, FGF16, FGF10, FGF3, FGF4, FGF19, FGF21, FGF23, 105805030 [FGF], 105822621 [FGF]) -> FGFR1 group (FGFR1, FGFR2, FGFR3, FGFR4)
- FGFR1 group -> GRB2
- NTRK1 group (NTRK1, TPM3, TPR, TFG) ..> KRAS/HRAS/NRAS
- RET/CCDC6/NCOA4 ..> KRAS/HRAS/NRAS
- RASSF1 -/- KRAS/HRAS/NRAS
- DAPK2/DAPK3/DAPK1 -/- MAPK1/MAPK3
- PAX8/PPARG --- RXRA/RXRB/RXRG
- Estradiol-17beta --- the complex of NCOA1/NCOA3 + FOS/JUN/SP1 + ESR1/ESR2
- the complex of NCOA1/NCOA3 + FOS/JUN/SP1 + ESR1/ESR2 => CCND1; MYC; PPARD
- ZBTB16/RARA => JUP; CCNA1/CCNA2
- JUP => PPARD; MYC; CCND1
- JUP --- TCF7 group
- PML/RARA -| SPI1
- PML/RARA => JUP; CCNA1/CCNA2
- SPI1 -/- CSF3R; CSF2RA; CSF1R
- RUNX1/RUNX1T1 -| SPI1; CEBPA
- RUNX1/RUNX1T1 => JUP
- RUNX1/RUNX1T1 -/- CSF1R
- CEBPA -/- CSF3R; IL6; E2F1/E2F2/E2F3; MYC
- RUNX1 -/- CSF1R
- EML4/ALK -> PLCG1/PLCG2
- Retinoate/9-cis-Retinoic acid -/- the complex of RARB + RXRA/RXRB/RXRG
- Estradiol-17beta --- ESR1/ESR2

Genes
- WNT2B (105810592): protein Wnt-2b isoform X1 [K00182]
- WNT2 (105817130): protein Wnt-2 [K00182]
- WNT3A (105808139): protein Wnt-3a [K00312]
- WNT3 (105819079): proto-oncogene Wnt-3 [K00312]
- NQO1 (105823341): NAD(P)H dehydrogenase [quinone] 1 [K00355; EC 1.6.5.2]
- WNT4 (105815675): protein Wnt-4 [K00408]
- WNT5A (105810548): protein Wnt-5a isoform X1 [K00444]
- WNT5B (105812910): protein Wnt-5b [K00444]
- WNT6 (105808766): protein Wnt-6 [K00445]
- HMOX1 (105810686): heme oxygenase 1 [K00510; EC 1.14.14.18]
- 105822738: wingless-type MMTV integration site family, member 7 [K00572]
- WNT7A (105826841): protein Wnt-7a [K00572]
- WNT8A (105812010): protein Wnt-8a isoform X1 [K00714]
- WNT8B (105824291): protein Wnt-8b [K00714]
- MGST3 (105806467): microsomal glutathione S-transferase 3 [K00799; EC 2.5.1.18]
- 105813714: glutathione S-transferase Mu 4-like [K00799; EC 2.5.1.18]
- 105813797: glutathione S-transferase A1-like [K00799; EC 2.5.1.18]
- 105813798: glutathione S-transferase A1 [K00799; EC 2.5.1.18]
- 105813799: glutathione S-transferase A1-like [K00799; EC 2.5.1.18]
- GSTA4 (105813809): glutathione S-transferase A4 [K00799; EC 2.5.1.18]
- 105813810: glutathione S-transferase A4-like [K00799; EC 2.5.1.18]
- MGST2 (105818796): microsomal glutathione S-transferase 2 isoform X1 [K00799; EC 2.5.1.18]
- 105821000: glutathione S-transferase theta-4 [K00799; EC 2.5.1.18]
- 105821001: glutathione S-transferase theta-1-like isoform X1 [K00799; EC 2.5.1.18]
- 105821004: glutathione S-transferase theta-1 isoform X1 [K00799; EC 2.5.1.18]
- 105824282: glutathione S-transferase omega-2-like isoform X1 [K00799; EC 2.5.1.18]
- MGST1 (105825108): microsomal glutathione S-transferase 1 [K00799; EC 2.5.1.18]
- 105825527: glutathione S-transferase Mu 7-like [K00799; EC 2.5.1.18]
- GSTM3 (105825538): glutathione S-transferase Mu 3 [K00799; EC 2.5.1.18]
- 105827253: glutathione S-transferase Mu 1-like [K00799; EC 2.5.1.18]
- PIK3CA (105806240): LOW QUALITY PROTEIN: phosphatidylinositol 4,5-bisphosphate 3-kinase catalytic subunit alpha isoform [K00922; EC 2.7.1.153]
- PIK3CD (105824997): phosphatidylinositol 4,5-bisphosphate 3-kinase catalytic subunit delta isoform [K00922; EC 2.7.1.153]
- PIK3CB (105826540): phosphatidylinositol 4,5-bisphosphate 3-kinase catalytic subunit beta isoform [K00922; EC 2.7.1.153]
- WNT9A (105808138): protein Wnt-9a isoform X1 [K01064]
- WNT9B (105819075): protein Wnt-9b [K01064]
- PTEN (105822702): phosphatidylinositol 3,4,5-trisphosphate 3-phosphatase and dual-specificity protein phosphatase PTEN [K01110; EC 3.1.3.16, 3.1.3.48, 3.1.3.67]
- PLD1 (105806976): phospholipase D1 isoform X1 [K01115; EC 3.1.4.4]
- PLD2 (105822882): phospholipase D2 isoform X1 [K01115; EC 3.1.4.4]
- PLCG1 (105816581): 1-phosphatidylinositol 4,5-bisphosphate phosphodiesterase gamma-1 isoform X1 [K01116; EC 3.1.4.11]
- F2 (105811083): prothrombin isoform X1 [K01313; EC 3.4.21.5]
- WNT10A (105808762): protein Wnt-10a [K01357]
- WNT10B (105815903): protein Wnt-10b [K01357]
- WNT11 (105811413): protein Wnt-11 [K01384]
- MMP1 (105822159): interstitial collagenase [K01388; EC 3.4.24.7]
- MMP2 (105817042): 72 kDa type IV collagenase [K01398; EC 3.4.24.24]
- MMP9 (105807166): matrix metalloproteinase-9 [K01403; EC 3.4.24.35]
- WNT16 (105817162): protein Wnt-16 isoform X1 [K01558]
- FH (105810405): fumarate hydratase, mitochondrial isoform X1 [K01679; EC 4.2.1.2]
- APAF1 (105826075): apoptotic protease-activating factor 1 [K02084]
- APC2 (105811299): adenomatous polyposis coli protein 2 [K02085]
- APC (105822551): adenomatous polyposis coli protein [K02085]
- CDK4 (105816738): cyclin-dependent kinase 4 [K02089; EC 2.7.11.22]
- CDK6 (105820132): cyclin-dependent kinase 6 [K02091; EC 2.7.11.22]
- CTNNB1 (105825335): catenin beta-1 [K02105]
- AXIN1 (105822607): axin-1 isoform X1 [K02157]
- BAD (105827296): bcl2-associated agonist of cell death [K02158]
- BAX (105809316): apoptosis regulator BAX [K02159]
- BCL2 (105811149): apoptosis regulator Bcl-2 [K02161]
- CALM2 (105805895): calmodulin [K02183]
- CALM1 (105807119): calmodulin [K02183]
- CALM3 (105817634): calmodulin [K02183]
- CALML6 (105820913): LOW QUALITY PROTEIN: calmodulin-like protein 6 [K02183]
- CALML4 (105826829): calmodulin-like protein 4 isoform X1 [K02183]
- CALML3 (105826912): calmodulin-like protein 3 [K02183]
- CALML5 (105826917): calmodulin-like protein 5 [K02183]
- CASP3 (105810111): caspase-3 [K02187; EC 3.4.22.56]
- CDK2 (105817322): cyclin-dependent kinase 2 isoform X1 [K02206; EC 2.7.11.22]
- CKS2 (105817771): cyclin-dependent kinase regulatory subunit CKS1 [K02219]
- CKS1B (105821875): cyclin-dependent kinase regulatory subunit CKS1 [K02219]
- FZD2 (105822110): frizzled-2 [K02235]
- FZD3 (105818818): frizzled-3 [K02329]
- DVL3 (105807364): segment polarity protein dishevelled homolog DVL-3 isoform X1 [K02353]
- DVL2 (105819434): segment polarity protein dishevelled homolog DVL-2 isoform X1 [K02353]
- DVL1 (105820951): segment polarity protein dishevelled homolog DVL-1 isoform X1 [K02353]
- FZD4 (105808252): frizzled-4 [K02354]
- FADD (105827473): FAS-associated death domain protein [K02373]
- FZD8 (105823667): frizzled-8 [K02375]
- FZD5 (105823952): frizzled-5 [K02375]
- FZD6 (105809796): frizzled-6 isoform X1 [K02376]
- FZD7 (105819437): frizzled-7 [K02432]
- FZD1 (105826277): frizzled-1 [K02432]
- NFKB1 (105819191): nuclear factor NF-kappa-B p105 subunit isoform X1 [K02580]
- NOTCH1 (105818640): neurogenic locus notch homolog protein 1 [K02599]
- TCF7 (105816027): transcription factor 7 isoform X1 [K02620]
- PIK3R3 (105814042): phosphatidylinositol 3-kinase regulatory subunit gamma [K02649]
- PIK3R2 (105818191): phosphatidylinositol 3-kinase regulatory subunit beta [K02649]
- PIK3R1 (105826612): phosphatidylinositol 3-kinase regulatory subunit alpha isoform X1 [K02649]
- PRKCA (105820421): protein kinase C alpha type [K02677; EC 2.7.11.13]
- ETS1 (105816291): protein C-ets-1 isoform X1 [K02678]
- HRAS (105816561): GTPase HRas isoform X1 [K02833]
- FZD9 (105807089): frizzled-9 [K02842]
- FZD10 (105821032): frizzled-10 [K02842]
- LRP6 (105819510): low-density lipoprotein receptor-related protein 6 [K03068]
- LRP5 (105826816): low-density lipoprotein receptor-related protein 5 [K03068]
- FRAT1 (105818472): proto-oncogene FRAT1 [K03069]
- GSK3B (105806400): glycogen synthase kinase-3 beta [K03083; EC 2.7.11.26]
- SKP1 (105816013): S-phase kinase-associated protein 1 [K03094]
- 105826482: LOW QUALITY PROTEIN: S-phase kinase-associated protein 1-like [K03094]
- FRAT2 (105818469): GSK-3-binding protein FRAT2 [K03096]
- SOS1 (105818006): son of sevenless homolog 1 [K03099]
- SOS2 (105825853): son of sevenless homolog 2 [K03099]
- TRAF1 (105826431): TNF receptor-associated factor 1 [K03172]
- TRAF2 (105818690): TNF receptor-associated factor 2 [K03173; EC 2.3.2.27]
- TRAF3 (105812625): TNF receptor-associated factor 3 [K03174]
- TRAF6 (105814571): LOW QUALITY PROTEIN: TNF receptor-associated factor 6 [K03175; EC 2.3.2.27]
- NTRK1 (105821881): high affinity nerve growth factor receptor isoform X1 [K03176; EC 2.7.10.1]
- WNT1 (105817598): proto-oncogene Wnt-1 [K03209]
- CUL1 (105824617): cullin-1 [K03347]
- POLK (105826550): DNA polymerase kappa [K03511; EC 2.7.7.7]
- RBX1 (105805282): E3 ubiquitin-protein ligase RBX1 [K03868; EC 2.3.2.32]
- CUL2 (105808528): cullin-2 [K03870]
- VHL (105812545): von Hippel-Lindau disease tumor suppressor isoform X1 [K03871]
- ELOC (105825417): transcription elongation factor B polypeptide 1 [K03872]
- 105812349: elongin-B [K03873]
- ELOB (105813078): transcription elongation factor B polypeptide 2 [K03873]
- SKP2 (105814809): S-phase kinase-associated protein 2 [K03875]
- KNG1 (105807671): kininogen-1 isoform X1 [K03898]
- F2R (105826501): proteinase-activated receptor 1 [K03914]
- BDKRB1 (105814965): B1 bradykinin receptor [K03915]
- BDKRB2 (105814963): B2 bradykinin receptor [K03916]
- HSP90AB1 (105807468): heat shock protein HSP 90-beta isoform X1 [K04079]
- 105808869: heat shock protein HSP 90-beta-like [K04079]
- HSP90AA1 (105812585): heat shock protein HSP 90-alpha [K04079]
- AGTR1 (105809190): type-1 angiotensin II receptor [K04166]
- CXCR4 (105815381): C-X-C chemokine receptor type 4 isoform X1 [K04189]
- EDNRA (105822957): endothelin receptor type A [K04197]
- F2RL3 (105826285): proteinase-activated receptor 4 [K04236]
- PTGER1 (105807898): prostaglandin E2 receptor EP1 subtype [K04258]
- PTGER2 (105825872): prostaglandin E2 receptor EP2 subtype [K04259]
- PTGER3 (105806725): prostaglandin E2 receptor EP3 subtype isoform X1 [K04260]
- PTGER4 (105814843): prostaglandin E2 receptor EP4 subtype [K04261]
- LPAR6 (105813420): lysophosphatidic acid receptor 6 [K04273]
- LPAR4 (105826176): lysophosphatidic acid receptor 4 [K04275]
- LPAR1 (105807752): lysophosphatidic acid receptor 1 isoform X1 [K04289]
- LPAR2 (105818116): lysophosphatidic acid receptor 2 [K04291]
- LPAR3 (105823830): lysophosphatidic acid receptor 3 [K04294]
- PRKACA (105807940): cAMP-dependent protein kinase catalytic subunit alpha isoform X1 [K04345; EC 2.7.11.11]
- PRKACB (105823839): cAMP-dependent protein kinase catalytic subunit beta isoform X1 [K04345; EC 2.7.11.11]
- GNA12 (105806081): guanine nucleotide-binding protein subunit alpha-12 [K04346]
- RASGRP1 (105814272): RAS guanyl-releasing protein 1 isoform X1 [K04350]
- EGF (105818935): pro-epidermal growth factor [K04357]
- 105805030: fibroblast growth factor [K04358]
- FGF9 (105808133): fibroblast growth factor 9 [K04358]
- FGF22 (105811295): fibroblast growth factor 22 [K04358]
- FGF7 (105814474): fibroblast growth factor 7 [K04358]
- FGF18 (105814653): fibroblast growth factor 18 [K04358]
- 105822621: fibroblast growth factor [K04358]
- FGF8 (105824289): fibroblast growth factor 8 isoform X1 [K04358]
- FGF20 (105825247): fibroblast growth factor 20 [K04358]
- FGF17 (105825272): fibroblast growth factor 17 isoform X1 [K04358]
- FGF16 (105826180): fibroblast growth factor 16 [K04358]
- FGF10 (105826735): fibroblast growth factor 10 [K04358]
- FGF3 (105826776): fibroblast growth factor 3 [K04358]
- FGF4 (105827331): fibroblast growth factor 4 [K04358]
- PDGFA (105806045): platelet-derived growth factor subunit A isoform X1 [K04359]
- EGFR (105813943): epidermal growth factor receptor isoform X1 [K04361; EC 2.7.10.1]
- FGFR1 (105815854): fibroblast growth factor receptor 1 isoform X1 [K04362; EC 2.7.10.1]
- PDGFRA (105807665): platelet-derived growth factor receptor alpha [K04363; EC 2.7.10.1]
- GRB2 (105824793): growth factor receptor-bound protein 2 [K04364]
- BRAF (105814677): serine/threonine-protein kinase B-raf [K04365; EC 2.7.11.1]
- RAF1 (105819002): RAF proto-oncogene serine/threonine-protein kinase isoform X1 [K04366; EC 2.7.11.1]
- MAP2K1 (105810783): dual specificity mitogen-activated protein kinase kinase 1 [K04368; EC 2.7.12.2]
- MAP2K2 (105811965): dual specificity mitogen-activated protein kinase kinase 2 [K04369; EC 2.7.12.2]
- MAPK1 (105810199): mitogen-activated protein kinase 1 [K04371; EC 2.7.11.24]
- MAPK3 (105823104): mitogen-activated protein kinase 3 [K04371; EC 2.7.11.24]
- ELK1 (105816821): ETS domain-containing protein Elk-1 isoform X1 [K04375]
- MYC (105811323): myc proto-oncogene protein [K04377]
- FOS (105819831): proto-oncogene c-Fos [K04379]
- AXIN2 (105824685): axin-2 [K04385]
- TGFBR2 (105810553): TGF-beta receptor type-2 isoform X1 [K04388; EC 2.7.11.30]
- FASLG (105821114): tumor necrosis factor ligand superfamily member 6 isoform X1 [K04389]
- FAS (105822691): tumor necrosis factor receptor superfamily member 6 [K04390]
- RAC1 (105805988): ras-related C3 botulinum toxin substrate 1 isoform X1 [K04392]
- CDC42 (105815695): cell division control protein 42 homolog isoform X1 [K04393]
- CASP7 (105826018): caspase-7 [K04397; EC 3.4.22.60]
- CASP8 (105819477): caspase-8 [K04398; EC 3.4.22.61]
- CASP9 (105825008): caspase-9 [K04399; EC 3.4.22.62]
- GADD45B (105811966): growth arrest and DNA damage-inducible protein GADD45 beta [K04402]
- GADD45G (105817781): growth arrest and DNA damage-inducible protein GADD45 gamma [K04402]
- GADD45A (105817934): growth arrest and DNA damage-inducible protein GADD45 alpha [K04402]
- STK4 (105821273): serine/threonine-protein kinase 4 [K04411]
- CRK (105817361): adapter molecule crk isoform X1 [K04438]
- CRKL (105822386): crk-like protein [K04438]
- MAPK10 (105812700): mitogen-activated protein kinase 10 isoform X1 [K04440; EC 2.7.11.24]
- 105815999: mitogen-activated protein kinase 8 [K04440; EC 2.7.11.24]
- MAPK9 (105823643): mitogen-activated protein kinase 9 isoform X1 [K04440; EC 2.7.11.24]
- RPS6KA5 (105822925): ribosomal protein S6 kinase alpha-5 [K04445; EC 2.7.11.1]
- JUN (105806347): transcription factor AP-1 [K04448]
- TP53 (105819395): cellular tumor antigen p53 [K04451]
- MAX (105819899): protein max isoform X1 [K04453]
- AKT3 (105810397): RAC-gamma serine/threonine-protein kinase isoform X1 [K04456; EC 2.7.11.1]
- AKT1 (105812606): RAC-alpha serine/threonine-protein kinase [K04456; EC 2.7.11.1]
- AKT2 (105820591): RAC-beta serine/threonine-protein kinase [K04456; EC 2.7.11.1]
- MECOM (105806970): MDS1 and EVI1 complex locus protein EVI1 isoform X1 [K04462; EC 2.1.1.367]
- CHUK (105824261): inhibitor of nuclear factor kappa-B kinase subunit alpha [K04467; EC 2.7.11.10]
- NFKB2 (105824302): nuclear factor NF-kappa-B p100 subunit [K04469]
- RAD51 (105814226): DNA repair protein RAD51 homolog 1 [K04482]
- TCF7L1 (105810284): transcription factor 7-like 1 [K04490]
- TCF7L2 (105826013): transcription factor 7-like 2 isoform X1 [K04491]
- LEF1 (105818969): lymphoid enhancer-binding factor 1 isoform X1 [K04492]
- CTBP2 (105819169): C-terminal-binding protein 2 isoform X1 [K04496; EC 1.1.1.428]
